Lipid A biosynthesis in Candidatus Sumerlaea chitinivorans

Genome GCA_003290465.1 (Other_Bacteria); 9 of 9 orthologous groups present.

- LpxA, Acyl-[acyl carrier protein]--UDP-N-acetylglucosamine O-acyltransferase (COG1043; EC 2.3.1.129): BRCON_0951 (AXA35728.1, 264 aa)
- LpxC, UDP-3-O-acyl-N-acetylglucosamine deacetylase (COG0774; EC 3.5.1.108): BRCON_1585 (AXA36362.1, 286 aa)
- LpxD, UDP-3-O-[3-hydroxymyristoyl] glucosamine N-acyltransferase (COG1044; EC 2.3.1.191): BRCON_0007 (AXA34784.1, 345 aa)
- LpxB, Lipid A disaccharide synthetase (COG0763; EC 2.4.1.182): BRCON_1280 (AXA36057.1, 386 aa)
- LpxK, Tetraacyldisaccharide-1-P 4'-kinase (Lipid A 4'-kinase) (COG1663; EC 2.7.1.130): BRCON_2496 (AXA37253.1, 352 aa)
- KdsA, 3-deoxy-D-manno-octulosonic acid (KDO) 8-phosphate synthase (COG2877; EC 2.5.1.55): BRCON_1494 (AXA36271.1, 284 aa)
- KdsB, CMP-2-keto-3-deoxyoctulosonic acid synthetase (COG1212; EC 2.7.7.38): BRCON_2710 (AXA37452.1, 243 aa)
- KdtA, 3-deoxy-D-manno-octulosonic-acid transferase (COG1519; EC 2.4.99.12;EC 2.4.99.13): BRCON_0513 (AXA35290.1, 432 aa)
- LpxP, Palmitoleoyl-ACP: Kdo2-lipid-IV acyltransferase (COG1560; EC 2.3.1.242): BRCON_0442 (AXA35219.1, 314 aa), BRCON_0731 (AXA35508.1, 88 aa), BRCON_0732 (AXA35509.1, 159 aa), BRCON_1193 (AXA35970.1, 299 aa)
